AMP biosynthesis via salvage pathway in Pontibacillus halophilus JSM 076056 = DSM 19796

Class: Purine metabolism. Proteins placed by automatic annotation (unreviewed entries).

Sub-pathway: AMP from ADP
Step 1 of 1: adenylate kinase (EC 2.7.4.3). Genes: adk (N781_07860, A0A0A5GGM2)
  AMP + ATP = 2 ADP [RHEA:12973]

Sub-pathway: AMP from adenine
Step 1 of 1: adenine phosphoribosyltransferase (EC 2.4.2.7). Genes: apt (N781_10805, A0A0A5GQV4)
  AMP + diphosphate = 5-phospho-alpha-D-ribose 1-diphosphate + adenine [RHEA:16609]
